# Nitrogen metabolism - Trinickia violacea
KEGG pathway tvl00910
Organism: Trinickia violacea (Prokaryotes > Bacteria > Betaproteobacteria > Trinickia)
Derived from the reference map by orthology, which does not show that the pathway is active here.
Only part of this genome's gene assignments is listed here.
Class: Metabolism > Energy metabolism

Assimilatory nitrate reduction, nitrate => ammonia (module M00531, complete in this genome)
Step 1: Nitrate <=> Nitrite. Nitrite + Acceptor + H2O <=> Nitrate + Reduced acceptor (R00798, EC 1.7.99.-). Catalysed by nitrate reductase / nitrite oxidoreductase, beta subunit: narH (FAZ95_31660); assimilatory nitrate reductase catalytic subunit: FAZ95_30875; nitrate reductase gamma subunit: narI (FAZ95_31670).
Step 2: Nitrite => Ammonia. Ammonia + 3 NAD+ + 2 H2O <=> Nitrite + 3 NADH + 3 H+ (R00787, EC 1.7.1.4). Catalysed by nitrite reductase [NAD(P)H] small subunit: nirD (FAZ95_30880). Alternatively: Ammonia + 3 NADP+ + 2 H2O <=> Nitrite + 3 NADPH + 3 H+ (R00789, EC 1.7.1.4). Catalysed by nitrite reductase [NAD(P)H] small subunit: nirD.

Further reactions
- Nitrate => Nitrite. Nitrate + Hydroquinone <=> Nitrite + Quinone + H2O (R09497, EC 1.7.5.1). Catalysed by nitrate reductase / nitrite oxidoreductase, beta subunit: narH; nitrate reductase gamma subunit: narI.
- Ammonia => L-Glutamine. ATP + L-Glutamate + Ammonia <=> ADP + Orthophosphate + L-Glutamine (R00253, EC 6.3.1.2). Catalysed by glutamine synthetase: FAZ95_08020, glnA (FAZ95_08430), glnT (FAZ95_20800), FAZ95_29040, FAZ95_33705, glnA (FAZ95_34430).
- L-Glutamate <=> Ammonia. L-Glutamate + NAD+ + H2O <=> 2-Oxoglutarate + Ammonia + NADH + H+ (R00243, EC 1.4.1.2, 1.4.1.3). Catalysed by glutamate dehydrogenase (NAD(P)+): FAZ95_18800; glutamate dehydrogenase: FAZ95_33995.
- L-Glutamate <=> Ammonia. L-Glutamate + NADP+ + H2O <=> 2-Oxoglutarate + Ammonia + NADPH + H+ (R00248, EC 1.4.1.13, 1.4.1.3). Catalysed by glutamate dehydrogenase (NAD(P)+): FAZ95_18800; glutamate synthase (NADPH) large chain: FAZ95_19910; glutamate synthase (NADPH) small chain: FAZ95_19905.
- L-Glutamine => L-Glutamate. 2 L-Glutamate + NADP+ <=> L-Glutamine + 2-Oxoglutarate + NADPH + H+ (R00114, EC 1.4.1.13). Catalysed by glutamate synthase (NADPH) large chain: FAZ95_19910; glutamate synthase (NADPH) small chain: FAZ95_19905.
- CO2 => HCO3-. HCO3- + H+ <=> CO2 + H2O (R10092, EC 4.2.1.1). Catalysed by carbonic anhydrase: FAZ95_04230.
- Hydroxylamine => Ammonia. Ammonia + NAD+ + H2O <=> Hydroxylamine + NADH + H+ (R00143, EC 1.7.99.1). Catalysed by hydroxylamine reductase: hcp (FAZ95_12385).
- Nitrile => Ammonia. Nitrile + 2 H2O <=> Carboxylate + Ammonia (R00540, EC 3.5.5.1). Catalysed by nitrilase: FAZ95_12085, FAZ95_27810, FAZ95_28810.

Modules complete in this genome
- Assimilatory nitrate reduction, nitrate => ammonia (M00531)
